abscisic acid biosynthesis

Organism: Brassica rapa ssp. Pekinensis
Source: ChinesecabbageCyc enzyme list, placed on PMN pathways by enzyme name (computationally predicted pathway/genome database)

Identifier: PWY-695
Synonyms: ABA synthesis
Pathway class: Abscisic Acid Biosynthesis
Linked pathways: 2-cis-abscisate -> abscisic acid degradation to phaseic acid -> abscisic acid degradation by glucosylation
Expected taxonomic range: Embryophyta
Evidence in the reference record: experimental
References: PMID 15862093, 12692318

Summary (from the reference record of this pathway):
Abscisic acid was initially thought to induce abscission of leaves. Now, however, abscission is known to be regulated by ethylene. Accumulation of ABA during seed development has been associated with maturation of the seed, development of desiccation tolerance and suppression of vivipary. Rapid increases of ABA has also been linked to water stress-induced closure of stomata. (Buchanan et al, Biochemistry and Molecular Biology of Plants).

Reactions in order:
1. violaxanthin => trans-neoxanthin (EC 5.3.99.9; RXN1F-155)
   enzyme: neoxanthin synthase, encoded by BRAA02G017910.3.5C
2. trans-neoxanthin => 9'-cis-neoxanthin (EC 5.2.1; RXN-8074)
   no enzyme is linked to this step in the database
3. 9'-cis-neoxanthin + dioxygen => 2-cis,4-trans-xanthoxin + (3S,5R,6R)-3,5-dihydroxy-6,7-didehydro-5,6-dihydro-12'-apo-β-caroten-12'-al (EC 1.13.11.51; RXN-698)
   enzyme: 9-cis-epoxycarotenoid dioxygenase, encoded by BRAA03G036960.3.5C, BRAA03G048870.3.5C, BRAA09G036480.3.5C, BRAA05G033680.3.5C, BRAA01G009860.3.5C, BRAA01G010600.3.5C, BRAA07G009270.3.5C, BRAA01G038580.3.5C, BRAA07G042490.3.5C, BRAA08G013940.3.5C, BRAA02G025460.3.5C
4. 2-cis,4-trans-xanthoxin + NAD+ => (+)-cis-abscisic aldehyde + NADH + H+ (EC 1.1.1.288; 1.1.1.288-RXN)
   enzyme: xanthoxin dehydrogenase, encoded by BRAA03G046150.3.5C, BRAA09G044850.3.5C, BRAA05G018170.3.5C, BRAA06G002090.3.5C, BRAA06G039440.3.5C, BRAA01G031390.3.5C, BRAA08G002160.3.5C, BRAA08G002170.3.5C, BRAA08G002180.3.5C, BRAA02G038580.3.5C, BRAA02G038600.3.5C
5. (+)-cis-abscisic aldehyde + H2O + dioxygen => H+ + 2-cis-abscisate + hydrogen peroxide (EC 1.2.3.14; 1.2.3.14-RXN)
   no enzyme is linked to this step in the database

Genes (23): BRAA02G017910.3.5C, BRAA03G036960.3.5C, BRAA03G048870.3.5C, BRAA09G036480.3.5C, BRAA05G033680.3.5C, BRAA01G009860.3.5C, BRAA01G010600.3.5C, BRAA07G009270.3.5C, BRAA01G038580.3.5C, BRAA07G042490.3.5C, BRAA08G013940.3.5C, BRAA02G025460.3.5C, BRAA03G046150.3.5C, BRAA09G044850.3.5C, BRAA05G018170.3.5C, BRAA06G002090.3.5C, BRAA06G039440.3.5C, BRAA01G031390.3.5C, BRAA08G002160.3.5C, BRAA08G002170.3.5C, BRAA08G002180.3.5C, BRAA02G038580.3.5C, BRAA02G038600.3.5C
